Glycerol fermentation in Coniella lustricola

Class: Polyol metabolism. Proteins placed by automatic annotation (unreviewed entries).

Sub-pathway: glycerone phosphate from glycerol (oxidative route)
Step 2 of 2: glycerone kinase (EC 2.7.1.29); triokinase (EC 2.7.1.28). Genes: BD289DRAFT_485267 (A0A2T2ZZD7), BD289DRAFT_436280 (A0A2T3A5G8), BD289DRAFT_360701 (A0A2T3AJL7)
  dihydroxyacetone + ATP = dihydroxyacetone phosphate + ADP + H(+) [RHEA:15773]
  D-glyceraldehyde + ATP = D-glyceraldehyde 3-phosphate + ADP + H(+) [RHEA:13941]
